Pathway: Methane metabolism - Gracilibacillus salinarum
KEGG pathway gsm00680
Organism: Gracilibacillus salinarum (Prokaryotes > Bacteria > Bacilli > Gracilibacillus)
Projected from a reference pathway through KEGG orthologs, so not all of it need apply to this organism.
Class: Metabolism > Energy metabolism

## Formaldehyde assimilation, ribulose monophosphate pathway (module M00345, complete in this genome)
Step 1: D-Ribulose 5-phosphate + Formaldehyde <=> D-arabino-Hex-3-ulose 6-phosphate (R05338, EC 4.1.2.43). Catalysed by 3-hexulose-6-phosphate synthase: hxlA (MUN87_08195).
Step 2: D-arabino-Hex-3-ulose 6-phosphate <=> D-Fructose 6-phosphate (R05339, EC 5.3.1.27). Catalysed by 6-phospho-3-hexuloisomerase: hxlB (MUN87_08190).
Step 3: D-Fructose 6-phosphate => D-Fructose 1,6-bisphosphate. ATP + D-Fructose 6-phosphate <=> ADP + D-Fructose 1,6-bisphosphate (R00756, EC 2.7.1.11). Catalysed by 6-phosphofructokinase 1: pfkA (MUN87_05115), MUN87_12845.
Step 4: D-Fructose 1,6-bisphosphate <=> D-Glyceraldehyde 3-phosphate. D-Fructose 1,6-bisphosphate <=> Glycerone phosphate + D-Glyceraldehyde 3-phosphate (R01068, EC 4.1.2.13). Catalysed by fructose-bisphosphate aldolase, class II: fba (MUN87_09535), MUN87_12825.

## Serine biosynthesis, glycerate-3P => serine (module M00020, complete in this genome)
Step 1: 3-Phospho-D-glycerate => 3-Phosphonooxypyruvate. 3-Phospho-D-glycerate + NAD+ <=> 3-Phosphonooxypyruvate + NADH + H+ (R01513, EC 1.1.1.95). Catalysed by D-3-phosphoglycerate dehydrogenase / 2-oxoglutarate reductase: serA (MUN87_13575).
Step 2: 3-Phosphonooxypyruvate => O-Phospho-L-serine. O-Phospho-L-serine + 2-Oxoglutarate <=> 3-Phosphonooxypyruvate + L-Glutamate (R04173, EC 2.6.1.52). Catalysed by phosphoserine aminotransferase: serC (MUN87_11190).
Step 3: O-Phospho-L-serine => L-Serine. O-Phospho-L-serine + H2O <=> L-Serine + Orthophosphate (R00582, EC 3.1.3.3). Catalysed by phosphoserine phosphatase: MUN87_13570.

## Further reactions
Glycine => L-Serine. 5,10-Methylenetetrahydrofolate + Glycine + H2O <=> Tetrahydrofolate + L-Serine (R00945, EC 2.1.2.1). Catalysed by glycine hydroxymethyltransferase: MUN87_09455.
2-Phospho-D-glycerate <=> Phosphoenolpyruvate. 2-Phospho-D-glycerate <=> Phosphoenolpyruvate + H2O (R00658, EC 4.2.1.11). Catalysed by enolase 1/2/3: eno (MUN87_21780).
Phosphoenolpyruvate => Oxaloacetate. Orthophosphate + Oxaloacetate <=> H2O + Phosphoenolpyruvate + CO2 (R00345, EC 4.1.1.31). Catalysed by phosphoenolpyruvate carboxylase: ppc (MUN87_20880).
Acetate <=> Acetyl phosphate. ATP + Acetate <=> ADP + Acetyl phosphate (R00315, EC 2.7.2.1). Catalysed by acetate kinase: MUN87_05210.
Acetyl phosphate <=> Acetyl-CoA. Acetyl-CoA + Orthophosphate <=> CoA + Acetyl phosphate (R00230, EC 2.3.1.8). Catalysed by phosphate acetyltransferase: pta (MUN87_09640).
Acetate <=> Acetyl-CoA. ATP + Acetate + CoA <=> AMP + Diphosphate + Acetyl-CoA (R00235, EC 6.2.1.1). Catalysed by acetyl-CoA synthetase: acsA (MUN87_13765), acsA (MUN87_21735).
D-Fructose 1,6-bisphosphate => D-Fructose 6-phosphate. D-Fructose 1,6-bisphosphate + H2O <=> D-Fructose 6-phosphate + Orthophosphate (R00762, EC 3.1.3.11). Catalysed by fructose-1,6-bisphosphatase III: MUN87_11710.
L-Serine => 5,10-Methylenetetrahydromethanopterin. L-Serine + 5,6,7,8-Tetrahydromethanopterin <=> 5,10-Methylenetetrahydromethanopterin + Glycine + H2O (R09099, EC 2.1.2.1). Catalysed by glycine hydroxymethyltransferase: MUN87_09455.
2-Phospho-D-glycerate <=> 3-Phospho-D-glycerate (R01518, EC 5.4.2.11, 5.4.2.12). Catalysed by 2,3-bisphosphoglycerate-dependent phosphoglycerate mutase: MUN87_06760, MUN87_20090, MUN87_02630; 2,3-bisphosphoglycerate-independent phosphoglycerate mutase: gpmI (MUN87_21775).
Formate => CO2. Formate + NAD+ <=> H+ + CO2 + NADH (R00519, EC 1.17.1.9). Catalysed by formate dehydrogenase major subunit: fdhF (MUN87_12060).
Coenzyme F420 => Coenzyme F420-3. ATP + Coenzyme F420 + L-Glutamate <=> ADP + Coenzyme F420-3 + Orthophosphate (R09401, EC 6.3.2.32). Catalysed by gamma-F420-2:alpha-L-glutamate ligase: MUN87_17845, MUN87_17850.

## Modules complete in this genome
Serine biosynthesis, glycerate-3P => serine (M00020)
Formaldehyde assimilation, ribulose monophosphate pathway (M00345)
